L-phenylalanine biosynthesis in Oceanobacillus oncorhynchi

Class: Amino-acid biosynthesis. Proteins placed by automatic annotation (unreviewed entries).

Sub-pathway: phenylpyruvate from prephenate
Step 1 of 1: prephenate dehydratase (EC 4.2.1.51). Genes: pheA_1 (BN997_00165, A0A0A1MKZ7), pheA_2 (BN997_03807, A0A0A1MLE6)
  prephenate + H(+) = 3-phenylpyruvate + CO2 + H2O [RHEA:21648]
